Organism: Rhizobium esperanzae. Proteins placed by automatic annotation (unreviewed entries).

Sub-pathway: (R)-lactate from methylglyoxal
Step 2 of 2: hydroxyacylglutathione hydrolase (EC 3.1.2.6). Genes: gloB (GGE15_005763, A0A7W6UQH1)
  an S-(2-hydroxyacyl)glutathione + H2O = a 2-hydroxy carboxylate + glutathione + H(+) [RHEA:21864]

Not placed at a step:
Other members. Genes: GGE15_000506 (A0A7W6UFM2)

Pathway: methylglyoxal degradation (secondary metabolite metabolism) in Rhizobium esperanzae.
